A KEGG organism pathway
Organism: Nocardia huaxiensis (Prokaryotes > Bacteria > Actinomycetota > Nocardia)
Genes are placed on KEGG's reference pathway by orthology. The organism may not use every step.

Reactions
  5-Fluoromuconolactone => 2-Maleylacetate. 5-Fluoromuconolactone + H2O <=> 2-Maleylacetate + Hydrofluoric acid (R08120, EC 3.1.1.45). Catalysed by carboxymethylenebutenolidase: H0264_35080, H0264_36480.
  4-Fluoromuconolactone => 2-Maleylacetate. 4-Fluoromuconolactone + H2O <=> 2-Maleylacetate + Hydrofluoric acid (R08121, EC 3.1.1.45). Catalysed by carboxymethylenebutenolidase: H0264_35080, H0264_36480.

This pathway is Fluorobenzoate degradation - Nocardia huaxiensis.
KEGG pathway nhu00364
Class: Metabolism > Xenobiotics biodegradation and metabolism
